Pathway: Pantothenate and CoA biosynthesis - Anoxybacteroides amylolyticum
KEGG pathway aamy00770
Organism: Anoxybacteroides amylolyticum (Prokaryotes > Bacteria > Bacilli > Anoxybacteroides)
Derived from the reference map by orthology, which does not show that the pathway is active here.
Class: Metabolism > Metabolism of cofactors and vitamins

Pantothenate biosynthesis, valine/L-aspartate => pantothenate (module M00119, complete in this genome)
1. L-Valine <=> 3-Methyl-2-oxobutanoic acid. L-Valine + 2-Oxoglutarate <=> 3-Methyl-2-oxobutanoic acid + L-Glutamate (R01214, EC 2.6.1.42). Catalysed by branched-chain amino acid aminotransferase: ilvE (GFC30_2928).
2. 3-Methyl-2-oxobutanoic acid => 2-Dehydropantoate. 5,10-Methylenetetrahydrofolate + 3-Methyl-2-oxobutanoic acid + H2O <=> Tetrahydrofolate + 2-Dehydropantoate (R01226, EC 2.1.2.11). Catalysed by 3-methyl-2-oxobutanoate hydroxymethyltransferase: panB (GFC30_2373).
3. 2-Dehydropantoate <=> (R)-Pantoate. (R)-Pantoate + NADP+ <=> 2-Dehydropantoate + NADPH + H+ (R02472, EC 1.1.1.169). Catalysed by 2-dehydropantoate 2-reductase: GFC30_1410, GFC30_993.
4. New starting compound: L-Aspartate => beta-Alanine. L-Aspartate <=> beta-Alanine + CO2 (R00489, EC 4.1.1.11). Catalysed by aspartate 1-decarboxylase: panD (GFC30_2371).
5. (R)-Pantoate + beta-Alanine => Pantothenate. ATP + (R)-Pantoate + beta-Alanine <=> AMP + Diphosphate + Pantothenate (R02473, EC 6.3.2.1). Catalysed by pantoate--beta-alanine ligase: panC (GFC30_2372).

Coenzyme A biosynthesis, pantothenate => CoA (module M00120, complete in this genome)
1. Pantothenate => D-4'-Phosphopantothenate. ATP + Pantothenate <=> ADP + D-4'-Phosphopantothenate (R03018, EC 2.7.1.33). Catalysed by type III pantothenate kinase: coaX (GFC30_121).
2. D-4'-Phosphopantothenate => (R)-4'-Phosphopantothenoyl-L-cysteine. CTP + D-4'-Phosphopantothenate + L-Cysteine <=> CMP + Diphosphate + (R)-4'-Phosphopantothenoyl-L-cysteine (R04231, EC 6.3.2.5). Catalysed by phosphopantothenoylcysteine decarboxylase / phosphopantothenate---cysteine ligase: coaBC (GFC30_1463).
3. (R)-4'-Phosphopantothenoyl-L-cysteine => Pantetheine 4'-phosphate. (R)-4'-Phosphopantothenoyl-L-cysteine <=> Pantetheine 4'-phosphate + CO2 (R03269, EC 4.1.1.36). Catalysed by phosphopantothenoylcysteine decarboxylase / phosphopantothenate---cysteine ligase: coaBC.
4. Pantetheine 4'-phosphate <=> Dephospho-CoA. ATP + Pantetheine 4'-phosphate <=> Diphosphate + Dephospho-CoA (R03035, EC 2.7.7.3). Catalysed by pantetheine-phosphate adenylyltransferase: coaD (GFC30_1402).
5. Dephospho-CoA => CoA. ATP + Dephospho-CoA <=> ADP + CoA (R00130, EC 2.7.1.24). Catalysed by dephospho-CoA kinase: coaE (GFC30_3035).

Further reactions
  3-Aminopropanal => beta-Alanine. 3-Aminopropanal + NAD+ + H2O <=> beta-Alanine + NADH + H+ (R00904, EC 1.2.1.3). Catalysed by aldehyde dehydrogenase (NAD+): GFC30_1765, GFC30_736.
  CoA + Apo-[acyl-carrier protein] => Acyl-carrier protein + Adenosine 3',5'-bisphosphate. CoA + Apo-[acyl-carrier protein] <=> Adenosine 3',5'-bisphosphate + Acyl-carrier protein (R01625, EC 2.7.8.7). Catalysed by holo-[acyl-carrier protein] synthase: acpS (GFC30_3324).
  Pyruvate => (S)-2-Acetolactate. (S)-2-Acetolactate + CO2 <=> 2 Pyruvate (R00226, EC 2.2.1.6). Catalysed by acetolactate synthase I/II/III large subunit: ilvB (GFC30_2926); acetolactate synthase I/III small subunit: ilvN (GFC30_2925).
  (S)-2-Acetolactate => (R)-2,3-Dihydroxy-3-methylbutanoate. (R)-2,3-Dihydroxy-3-methylbutanoate + NADP+ <=> (S)-2-Acetolactate + NADPH + H+ (R04439, EC 1.1.1.86). Catalysed by ketol-acid reductoisomerase: ilvC (GFC30_2924).
  (R)-2,3-Dihydroxy-3-methylbutanoate => 3-Methyl-2-oxobutanoic acid. (R)-2,3-Dihydroxy-3-methylbutanoate <=> 3-Methyl-2-oxobutanoic acid + H2O (R04441, EC 4.2.1.9). Catalysed by dihydroxy-acid dehydratase: ilvD (GFC30_1716).
  Pantetheine => Pantetheine 4'-phosphate. ATP + Pantetheine <=> ADP + Pantetheine 4'-phosphate (R02971, EC 2.7.1.33). Catalysed by type III pantothenate kinase: coaX.
  N-((R)-Pantothenoyl)-L-cysteine => (R)-4'-Phosphopantothenoyl-L-cysteine. ATP + N-((R)-Pantothenoyl)-L-cysteine <=> ADP + (R)-4'-Phosphopantothenoyl-L-cysteine (R04391, EC 2.7.1.33). Catalysed by type III pantothenate kinase: coaX.

Modules complete in this genome
  Valine/isoleucine biosynthesis, pyruvate => valine / 2-oxobutanoate => isoleucine (M00019)
  Pantothenate biosynthesis, valine/L-aspartate => pantothenate (M00119)
  Coenzyme A biosynthesis, pantothenate => CoA (M00120)
